MapMan bin: Amino acid metabolism > degradation > aromatic amino acid > tyrosine > maleylacetoacetate isomerase
Species: Carica papaya
Database: MapMan bin assignment (PLAZA 5.0)
Identifier: 4.2.8.4.3
Parent bin: Amino acid metabolism > degradation > aromatic amino acid > tyrosine

Genes assigned to this bin (2):
- Cpa.g.sc17.27
- Cpa.g.sc18.114
